Organism: Erigeron canadensis
Source: MapMan bin assignment (PLAZA 5.0)

Transferase (2):
ECA233G5682, ECA247G0768

Alpha-1,3-glucosyltransferase (1):
ECA236G1181

Alpha-1,2 glucosyltransferase (1):
ECA238G1173

Flippase (1):
ECA233G4878

ALG13-ALG14 transferase heterodimer (2):
ECA236G1487, ECA232G3011

Beta-1,4-mannosyl-transferase (1):
ECA236G4460

Alpha-1,3/1,6-mannosyltransferase (2):
ECA240G0250, ECA232G4285

Alpha-1,2-mannosyltransferase (1):
ECA238G4598

Alpha-1,6 mannosyltransferase (1):
ECA234G2079

Alpha-1,3-mannosyltransferase (1):
ECA248G3024

Alpha-1,2-mannosyltransferase (1):
ECA240G4584

Alpha-1,3-glucosyltransferase (1):
ECA232G2508

MapMan bin: Protein modification > glycosylation > N-linked glycosylation > dolichol-phosphate-linked oligosaccharide precursor assembly
Identifier: 18.1.1.4
Parent bin: Protein modification > glycosylation > N-linked glycosylation
Child terms with annotated genes: Protein modification > glycosylation > N-linked glycosylation > dolichol-phosphate-linked oligosaccharide precursor assembly > UDP-N-acetylglucosamine-phosphate transferase (ALG7) (2); Protein modification > glycosylation > N-linked glycosylation > dolichol-phosphate-linked oligosaccharide precursor assembly > alpha-1,3-glucosyltransferase (ALG8) (1); Protein modification > glycosylation > N-linked glycosylation > dolichol-phosphate-linked oligosaccharide precursor assembly > alpha-1,2 glucosyltransferase (ALG10) (1); Protein modification > glycosylation > N-linked glycosylation > dolichol-phosphate-linked oligosaccharide precursor assembly > flippase (RFT1) (1); Protein modification > glycosylation > N-linked glycosylation > dolichol-phosphate-linked oligosaccharide precursor assembly > ALG13-ALG14 UDP-N-acetylglucosamine transferase heterodimer (2); Protein modification > glycosylation > N-linked glycosylation > dolichol-phosphate-linked oligosaccharide precursor assembly > beta-1,4-mannosyl-transferase (ALG1) (1); Protein modification > glycosylation > N-linked glycosylation > dolichol-phosphate-linked oligosaccharide precursor assembly > alpha-1,3/1,6-mannosyltransferase (ALG2) (2); Protein modification > glycosylation > N-linked glycosylation > dolichol-phosphate-linked oligosaccharide precursor assembly > alpha-1,2-mannosyltransferase (ALG11) (1); Protein modification > glycosylation > N-linked glycosylation > dolichol-phosphate-linked oligosaccharide precursor assembly > alpha-1,6 mannosyltransferase (ALG12) (1); Protein modification > glycosylation > N-linked glycosylation > dolichol-phosphate-linked oligosaccharide precursor assembly > alpha-1,3-mannosyltransferase (ALG3) (1); Protein modification > glycosylation > N-linked glycosylation > dolichol-phosphate-linked oligosaccharide precursor assembly > alpha-1,2-mannosyltransferase (ALG9) (1); Protein modification > glycosylation > N-linked glycosylation > dolichol-phosphate-linked oligosaccharide precursor assembly > alpha-1,3-glucosyltransferase (ALG6) (1)
